A KEGG organism pathway
Organism: Modestobacter italicus (Prokaryotes > Bacteria > Actinomycetota > Modestobacter)
Genes are placed on KEGG's reference pathway by orthology. The organism may not use every step.

[Reaction sequence 1]
1. 5-Phospho-alpha-D-ribose 1-diphosphate + L-Glutamine => 5-Phosphoribosylamine. 5-Phosphoribosylamine + Diphosphate + L-Glutamate <=> L-Glutamine + 5-Phospho-alpha-D-ribose 1-diphosphate + H2O (R01072, EC 2.4.2.14). Catalysed by amidophosphoribosyltransferase: purF (MODMU_5126).
2. 5-Phosphoribosylamine => 5'-Phosphoribosylglycinamide. ATP + 5-Phosphoribosylamine + Glycine <=> ADP + Orthophosphate + 5'-Phosphoribosylglycinamide (R04144, EC 6.3.4.13). Catalysed by phosphoribosylamine---glycine ligase: purD (MODMU_5141).
3. 5'-Phosphoribosylglycinamide => 5'-Phosphoribosyl-N-formylglycinamide. 10-Formyltetrahydrofolate + 5'-Phosphoribosylglycinamide <=> Tetrahydrofolate + 5'-Phosphoribosyl-N-formylglycinamide (R04325, EC 2.1.2.2). Catalysed by phosphoribosylglycinamide formyltransferase 1: purN (MODMU_4831).
4. 5'-Phosphoribosyl-N-formylglycinamide => 2-(Formamido)-N1-(5'-phosphoribosyl)acetamidine. ATP + 5'-Phosphoribosyl-N-formylglycinamide + L-Glutamine + H2O <=> ADP + Orthophosphate + 2-(Formamido)-N1-(5'-phosphoribosyl)acetamidine + L-Glutamate (R04463, EC 6.3.5.3). Catalysed by phosphoribosylformylglycinamidine synthase subunit PurS: purS (MODMU_5134); phosphoribosylformylglycinamidine synthase subunit PurQ / glutaminase: purQ (MODMU_5133); phosphoribosylformylglycinamidine synthase subunit PurL: purL (MODMU_5132).
5. 2-(Formamido)-N1-(5'-phosphoribosyl)acetamidine => Aminoimidazole ribotide. ATP + 2-(Formamido)-N1-(5'-phosphoribosyl)acetamidine <=> ADP + Orthophosphate + Aminoimidazole ribotide (R04208, EC 6.3.3.1). Catalysed by phosphoribosylformylglycinamidine cyclo-ligase: purM (MODMU_5125).
6. Aminoimidazole ribotide => 5-Carboxyamino-1-(5-phospho-D-ribosyl)imidazole. ATP + Aminoimidazole ribotide + HCO3- <=> ADP + Orthophosphate + 5-Carboxyamino-1-(5-phospho-D-ribosyl)imidazole (R07404, EC 6.3.4.18). Catalysed by 5-(carboxyamino)imidazole ribonucleotide synthase: purK (MODMU_4744).
7. 5-Carboxyamino-1-(5-phospho-D-ribosyl)imidazole <=> 1-(5-Phospho-D-ribosyl)-5-amino-4-imidazolecarboxylate (R07405, EC 5.4.99.18). Catalysed by 5-(carboxyamino)imidazole ribonucleotide mutase: purE (MODMU_4743).
8. 1-(5-Phospho-D-ribosyl)-5-amino-4-imidazolecarboxylate <=> 1-(5'-Phosphoribosyl)-5-amino-4-(N-succinocarboxamide)-imidazole. ATP + 1-(5-Phospho-D-ribosyl)-5-amino-4-imidazolecarboxylate + L-Aspartate <=> ADP + Orthophosphate + 1-(5'-Phosphoribosyl)-5-amino-4-(N-succinocarboxamide)-imidazole (R04591, EC 6.3.2.6). Catalysed by phosphoribosylaminoimidazole-succinocarboxamide synthase: purC (MODMU_5136).
9. 1-(5'-Phosphoribosyl)-5-amino-4-(N-succinocarboxamide)-imidazole <=> 1-(5'-Phosphoribosyl)-5-amino-4-imidazolecarboxamide. 1-(5'-Phosphoribosyl)-5-amino-4-(N-succinocarboxamide)-imidazole <=> Fumarate + 1-(5'-Phosphoribosyl)-5-amino-4-imidazolecarboxamide (R04559, EC 4.3.2.2). Catalysed by adenylosuccinate lyase: purB (MODMU_5137).
10. 1-(5'-Phosphoribosyl)-5-amino-4-imidazolecarboxamide => 1-(5'-Phosphoribosyl)-5-formamido-4-imidazolecarboxamide. 10-Formyltetrahydrofolate + 1-(5'-Phosphoribosyl)-5-amino-4-imidazolecarboxamide <=> Tetrahydrofolate + 1-(5'-Phosphoribosyl)-5-formamido-4-imidazolecarboxamide (R04560, EC 2.1.2.3). Catalysed by phosphoribosylaminoimidazolecarboxamide formyltransferase / IMP cyclohydrolase: purH (MODMU_4830).
11. 1-(5'-Phosphoribosyl)-5-formamido-4-imidazolecarboxamide <=> IMP. IMP + H2O <=> 1-(5'-Phosphoribosyl)-5-formamido-4-imidazolecarboxamide (R01127, EC 3.5.4.10). Catalysed by phosphoribosylaminoimidazolecarboxamide formyltransferase / IMP cyclohydrolase: purH.

[Reaction sequence 2]
1. Xanthine => Urate. Xanthine + NAD+ + H2O <=> Urate + NADH + H+ (R02103, EC 1.17.1.4). Catalysed by xanthine dehydrogenase YagR molybdenum-binding subunit: xdhA (MODMU_2232); xanthine dehydrogenase YagS FAD-binding subunit: xdhB (MODMU_2231); xanthine dehydrogenase FAD-binding subunit: MODMU_2395; xanthine dehydrogenase YagT iron-sulfur-binding subunit: xdhC (MODMU_2230).
2. Urate => 5-Hydroxyisourate. Urate + Oxygen + H2O <=> 5-Hydroxyisourate + Hydrogen peroxide (R02106, EC 1.7.3.3). Catalysed by urate oxidase: uox (MODMU_0113).
3. 5-Hydroxyisourate => 5-Hydroxy-2-oxo-4-ureido-2,5-dihydro-1H-imidazole-5-carboxylate. 5-Hydroxyisourate + H2O <=> 5-Hydroxy-2-oxo-4-ureido-2,5-dihydro-1H-imidazole-5-carboxylate (R06601, EC 3.5.2.17). Catalysed by 5-hydroxyisourate hydrolase: yedX (MODMU_0114).
4. 5-Hydroxy-2-oxo-4-ureido-2,5-dihydro-1H-imidazole-5-carboxylate => (S)-Allantoin. 5-Hydroxy-2-oxo-4-ureido-2,5-dihydro-1H-imidazole-5-carboxylate <=> (S)-Allantoin + CO2 (R06604, EC 4.1.1.97). Catalysed by 2-oxo-4-hydroxy-4-carboxy-5-ureidoimidazoline decarboxylase: MODMU_0115.
5. (S)-Allantoin <=> Allantoate. (S)-Allantoin + H2O <=> Allantoate (R02425, EC 3.5.2.5). Catalysed by allantoinase: allB (MODMU_0203).
6. Allantoate <=> Urea. Allantoate + H2O <=> (S)-Ureidoglycolate + Urea (R02422, EC 3.5.3.4). Catalysed by allantoicase: allC (MODMU_0205).

[Reaction sequence 3 (genes listed for only part of it)]
1. AMP => IMP. Reaction R00181. No gene is listed for this step.
2. IMP => Inosine. IMP + H2O <=> Inosine + Orthophosphate (R01126, EC 3.1.3.5). Catalysed by 5'-nucleotidase: MODMU_2563, MODMU_4497; 5'-nucleotidase: nagD (MODMU_4578).
3. From the substrate of step 1: AMP => Adenosine. AMP + H2O <=> Adenosine + Orthophosphate (R00183, EC 3.1.3.5). Catalysed by 5'-nucleotidase: MODMU_2563, MODMU_4497; 5'-nucleotidase: nagD.
4. Adenosine => Inosine. Adenosine + H2O <=> Inosine + Ammonia (R01560, EC 3.5.4.4). Catalysed by adenosine deaminase: add (MODMU_4806); purine-nucleoside/S-methyl-5'-thioadenosine phosphorylase / adenosine deaminase: MODMU_3450.
5. Inosine <=> Hypoxanthine. Inosine + Orthophosphate <=> Hypoxanthine + alpha-D-Ribose 1-phosphate (R01863, EC 2.4.2.1). Catalysed by purine-nucleoside phosphorylase: punA (MODMU_4785); purine-nucleoside/S-methyl-5'-thioadenosine phosphorylase / adenosine deaminase: MODMU_3450.
6. Hypoxanthine => Xanthine. Hypoxanthine + NAD+ + H2O <=> Xanthine + NADH + H+ (R01768, EC 1.17.1.4). Catalysed by xanthine dehydrogenase YagR molybdenum-binding subunit: xdhA; xanthine dehydrogenase YagS FAD-binding subunit: xdhB; xanthine dehydrogenase FAD-binding subunit: MODMU_2395; xanthine dehydrogenase YagT iron-sulfur-binding subunit: xdhC.
7. Xanthine => Urate. Reaction R02103 (xdhA, xdhB, MODMU_2395, xdhC), as in step 1 of reaction sequence 2.

[Reaction sequence 4]
1. IMP => Xanthosine 5'-phosphate. IMP + NAD+ + H2O <=> Xanthosine 5'-phosphate + NADH + H+ (R01130, EC 1.1.1.205). Catalysed by IMP dehydrogenase: MODMU_4852, guaB (MODMU_4853).
2. Xanthosine 5'-phosphate => GMP. ATP + Xanthosine 5'-phosphate + Ammonia <=> AMP + Diphosphate + GMP (R01230, EC 6.3.5.2). Catalysed by GMP synthase (glutamine-hydrolysing): guaA (MODMU_4851), MODMU_1902. Alternatively: ATP + Xanthosine 5'-phosphate + L-Glutamine + H2O <=> AMP + Diphosphate + GMP + L-Glutamate (R01231, EC 6.3.5.2). Catalysed by GMP synthase (glutamine-hydrolysing): guaA, MODMU_1902.
3. GMP <=> GDP. ATP + GMP <=> ADP + GDP (R00332, EC 2.7.4.8). Catalysed by guanylate kinase: gmk (MODMU_3314).
4. GDP <=> GTP. ATP + GDP <=> ADP + GTP (R00330, EC 2.7.4.6). Catalysed by nucleoside-diphosphate kinase: ndk (MODMU_1718).

[Reaction sequence 5]
1. IMP => N6-(1,2-Dicarboxyethyl)-AMP. GTP + IMP + L-Aspartate <=> GDP + Orthophosphate + N6-(1,2-Dicarboxyethyl)-AMP (R01135, EC 6.3.4.4). Catalysed by adenylosuccinate synthase: purA (MODMU_5144).
2. N6-(1,2-Dicarboxyethyl)-AMP => AMP. N6-(1,2-Dicarboxyethyl)-AMP <=> Fumarate + AMP (R01083, EC 4.3.2.2). Catalysed by adenylosuccinate lyase: purB.
3. AMP <=> ADP. ATP + AMP <=> 2 ADP (R00127, EC 2.7.4.3). Catalysed by adenylate kinase: adk (MODMU_4898), adk (MODMU_2410).
4. ADP <=> ATP. ATP + NDP <=> ADP + Nucleoside triphosphate (R00331, EC 2.7.4.6). Catalysed by nucleoside-diphosphate kinase: ndk.

[Reaction sequence 6]
1. ADP => dADP. dADP + Thioredoxin disulfide + H2O <=> Thioredoxin + ADP (R02017, EC 1.17.4.1). Catalysed by ribonucleoside-diphosphate reductase alpha chain: nrdJ (MODMU_4282).
2. dADP <=> dATP. ATP + dADP <=> ADP + dATP (R01137, EC 2.7.4.6). Catalysed by nucleoside-diphosphate kinase: ndk.
3. New starting compound: GDP => dGDP. dGDP + Thioredoxin disulfide + H2O <=> GDP + Thioredoxin (R02019, EC 1.17.4.1). Catalysed by ribonucleoside-diphosphate reductase alpha chain: nrdJ.
4. dGDP <=> dGTP. ATP + dGDP <=> ADP + dGTP (R01857, EC 2.7.4.6). Catalysed by nucleoside-diphosphate kinase: ndk.
5. New starting compound: CDP => dCDP. dCDP + Thioredoxin disulfide + H2O <=> Thioredoxin + CDP (R02024, EC 1.17.4.1). Catalysed by ribonucleoside-diphosphate reductase alpha chain: nrdJ.
6. dCDP => dCTP. ATP + dCDP <=> ADP + dCTP (R02326, EC 2.7.4.6). Catalysed by nucleoside-diphosphate kinase: ndk.
7. New starting compound: UDP => dUDP. dUDP + Thioredoxin disulfide + H2O <=> Thioredoxin + UDP (R02018, EC 1.17.4.1). Catalysed by ribonucleoside-diphosphate reductase alpha chain: nrdJ.
8. dUDP => dUTP. ATP + dUDP <=> ADP + dUTP (R02331, EC 2.7.4.6). Catalysed by nucleoside-diphosphate kinase: ndk.

[Reaction sequence 7 (genes listed for only part of it)]
1. GMP => Guanosine. GMP + H2O <=> Guanosine + Orthophosphate (R01227, EC 3.1.3.5). Catalysed by 5'-nucleotidase: MODMU_2563, MODMU_4497; 5'-nucleotidase: nagD.
2. Guanosine <=> Guanine. Guanosine + Orthophosphate <=> Guanine + alpha-D-Ribose 1-phosphate (R02147, EC 2.4.2.1). Catalysed by purine-nucleoside phosphorylase: punA; purine-nucleoside/S-methyl-5'-thioadenosine phosphorylase / adenosine deaminase: MODMU_3450.
3. Guanine => Xanthine. Reaction R01676. No gene is listed for this step.
4. Xanthine => Urate. Reaction R02103 (xdhA, xdhB, MODMU_2395, xdhC), as in step 1 of reaction sequence 2.

[Further reactions]
- D-Ribose 5-phosphate => 5-Phospho-alpha-D-ribose 1-diphosphate. ATP + D-Ribose 5-phosphate <=> AMP + 5-Phospho-alpha-D-ribose 1-diphosphate (R01049, EC 2.7.6.1). Catalysed by ribose-phosphate pyrophosphokinase: prs (MODMU_0953).
- 1-(5'-Phosphoribosyl)-5-amino-4-imidazolecarboxamide <=> 5-Amino-4-imidazolecarboxyamide. 1-(5'-Phosphoribosyl)-5-amino-4-imidazolecarboxamide + Diphosphate <=> 5-Amino-4-imidazolecarboxyamide + 5-Phospho-alpha-D-ribose 1-diphosphate (R04378, EC 2.4.2.7). Catalysed by adenine phosphoribosyltransferase: MODMU_0698, apt (MODMU_3353).
- Adenine => Hypoxanthine. Adenine + H2O <=> Hypoxanthine + Ammonia (R01244, EC 3.5.4.2). Catalysed by adenine deaminase: add (MODMU_1096).
- Hypoxanthine => IMP. IMP + Diphosphate <=> Hypoxanthine + 5-Phospho-alpha-D-ribose 1-diphosphate (R01132, EC 2.4.2.8). Catalysed by hypoxanthine phosphoribosyltransferase: hpt (MODMU_0725).
- Adenine <=> Deoxyadenosine. Deoxyadenosine + Orthophosphate <=> Adenine + 2-Deoxy-D-ribose 1-phosphate (R02557, EC 2.4.2.1). Catalysed by purine-nucleoside phosphorylase: punA.
- dAMP <=> dADP. ATP + dAMP <=> ADP + dADP (R01547, EC 2.7.4.3). Catalysed by adenylate kinase: adk.
- dAMP <=> Deoxyadenosine. dAMP + H2O <=> Deoxyadenosine + Orthophosphate (R02088, EC 3.1.3.5). Catalysed by 5'-nucleotidase: MODMU_2563, MODMU_4497; 5'-nucleotidase: nagD.
- Deoxyadenosine => Deoxyinosine. Deoxyadenosine + H2O <=> Deoxyinosine + Ammonia (R02556, EC 3.5.4.4). Catalysed by adenosine deaminase: add.
- Deoxyinosine <=> Hypoxanthine. Deoxyinosine + Orthophosphate <=> Hypoxanthine + 2-Deoxy-D-ribose 1-phosphate (R02748, EC 2.4.2.1). Catalysed by purine-nucleoside phosphorylase: punA.
- AMP <=> Adenine. AMP + Diphosphate <=> Adenine + 5-Phospho-alpha-D-ribose 1-diphosphate (R00190, EC 2.4.2.7). Catalysed by adenine phosphoribosyltransferase: MODMU_0698, apt.
- Adenosine <=> AMP. ATP + Adenosine <=> ADP + AMP (R00185, EC 2.7.1.20). Catalysed by adenosine kinase: adoK (MODMU_3489).
- Adenosine <=> Adenine. Adenosine + Orthophosphate <=> Adenine + alpha-D-Ribose 1-phosphate (R01561, EC 2.4.2.1). Catalysed by purine-nucleoside phosphorylase: punA; purine-nucleoside/S-methyl-5'-thioadenosine phosphorylase / adenosine deaminase: MODMU_3450.
- Xanthine => Xanthosine 5'-phosphate. Xanthosine 5'-phosphate + Diphosphate <=> Xanthine + 5-Phospho-alpha-D-ribose 1-diphosphate (R02142, EC 2.4.2.8). Catalysed by hypoxanthine phosphoribosyltransferase: hpt.
- Xanthosine 5'-phosphate => Xanthosine. Xanthosine 5'-phosphate + H2O <=> Xanthosine + Orthophosphate (R02719, EC 3.1.3.5). Catalysed by 5'-nucleotidase: MODMU_2563, MODMU_4497; 5'-nucleotidase: nagD.
- Xanthosine <=> Xanthine. Xanthosine + Orthophosphate <=> Xanthine + alpha-D-Ribose 1-phosphate (R02297, EC 2.4.2.1). Catalysed by purine-nucleoside phosphorylase: punA.
- Urea => HCO3- + Ammonia. Urea + 2 H2O <=> HCO3- + 2 Ammonia (R13420, EC 3.5.1.5). Catalysed by urease subunit alpha: ureC (MODMU_0199); urease subunit beta: ureB (MODMU_0198); urease subunit gamma: ureA (MODMU_0197).
- Carbamoyl phosphate => HCO3- + Ammonia. ATP + Ammonia + HCO3- <=> ADP + Carbamoyl phosphate + H2O (R00150, EC 2.7.2.2). Catalysed by carbamate kinase: arcC (MODMU_0177).
- ADP => P1,P4-Bis(5'-adenosyl)tetraphosphate. ADP + ATP <=> Orthophosphate + P1,P4-Bis(5'-adenosyl)tetraphosphate (R00126, EC 2.7.7.53). Catalysed by ATP adenylyltransferase: MODMU_3367.
- ATP => 3',5'-Cyclic AMP. ATP <=> 3',5'-Cyclic AMP + Diphosphate (R00089, EC 4.6.1.1). Catalysed by adenylate cyclase: cya (MODMU_4565).
- GMP => IMP. IMP + Ammonia + NADP+ <=> GMP + NADPH + H+ (R01134, EC 1.7.1.7). Catalysed by GMP reductase: MODMU_0285.
- Guanine => GMP. GMP + Diphosphate <=> Guanine + 5-Phospho-alpha-D-ribose 1-diphosphate (R01229, EC 2.4.2.8). Catalysed by hypoxanthine phosphoribosyltransferase: hpt.
- dGTP => dGMP. dGTP + H2O <=> dGMP + Diphosphate (R01855, EC 3.6.1.-). Catalysed by XTP/dITP diphosphohydrolase: MODMU_1403.
- dGMP <=> Deoxyguanosine. dGMP + H2O <=> Deoxyguanosine + Orthophosphate (R01968, EC 3.1.3.5). Catalysed by 5'-nucleotidase: MODMU_2563, MODMU_4497; 5'-nucleotidase: nagD.
- dGMP <=> dGDP. ATP + dGMP <=> ADP + dGDP (R02090, EC 2.7.4.8). Catalysed by guanylate kinase: gmk.
- N6-Succino-2-amino-2'-deoxyadenylate => dZMP. N6-Succino-2-amino-2'-deoxyadenylate <=> dZMP + Fumarate (R12851, EC 4.3.2.2). Catalysed by adenylosuccinate lyase: purB.
- dZMP => dZDP. dZMP + ATP <=> dZDP + ADP (R12852, EC 2.7.4.8). Catalysed by guanylate kinase: gmk.
- dZDP => dZTP. dZDP + ATP <=> dZTP + ADP (R12853, EC 2.7.4.6). Catalysed by nucleoside-diphosphate kinase: ndk.
- Deoxyguanosine <=> Guanine. Deoxyguanosine + Orthophosphate <=> Guanine + 2-Deoxy-D-ribose 1-phosphate (R01969, EC 2.4.2.1). Catalysed by purine-nucleoside phosphorylase: punA.
- dGTP => Deoxyguanosine. dGTP + H2O <=> Deoxyguanosine + Triphosphate (R01856, EC 3.1.5.1). Catalysed by dGTPase: MODMU_2590.
- GTP => Guanosine 3'-diphosphate 5'-triphosphate. ATP + GTP <=> AMP + Guanosine 3'-diphosphate 5'-triphosphate (R00429, EC 2.7.6.5). Catalysed by GTP diphosphokinase / guanosine-3',5'-bis(diphosphate) 3'-diphosphatase: relA (MODMU_3352).
- Guanosine 3'-diphosphate 5'-triphosphate <=> Guanosine 3',5'-bis(diphosphate). Guanosine 3'-diphosphate 5'-triphosphate + H2O <=> Guanosine 3',5'-bis(diphosphate) + Orthophosphate (R03409, EC 3.6.1.11, 3.6.1.40). Catalysed by exopolyphosphatase / guanosine-5'-triphosphate,3'-diphosphate pyrophosphatase: MODMU_5008, MODMU_0978.
- Guanosine 3',5'-bis(diphosphate) <=> GDP. Guanosine 3',5'-bis(diphosphate) + H2O <=> GDP + Diphosphate (R00336, EC 3.1.7.2). Catalysed by GTP diphosphokinase / guanosine-3',5'-bis(diphosphate) 3'-diphosphatase: relA.
- GTP => 3',5'-Cyclic GMP. GTP <=> 3',5'-Cyclic GMP + Diphosphate (R00434, EC 4.6.1.1). Catalysed by adenylate cyclase: cya.
- IDP <=> ITP. ATP + IDP <=> ADP + ITP (R00722, EC 2.7.4.6). Catalysed by nucleoside-diphosphate kinase: ndk.
- ITP => IMP. ITP + H2O <=> IMP + Diphosphate (R00720, EC 3.6.1.66). Catalysed by XTP/dITP diphosphohydrolase: MODMU_1403.
- alpha-D-Ribose 1-phosphate <=> D-Ribose 5-phosphate (R01057, EC 5.4.2.2). Catalysed by phosphoglucomutase: pgm (MODMU_5540).
- XTP => Xanthosine 5'-phosphate. XTP + H2O <=> Xanthosine 5'-phosphate + Diphosphate (R02720, EC 3.6.1.66). Catalysed by XTP/dITP diphosphohydrolase: MODMU_1403.
- dIDP <=> dITP. ATP + dIDP <=> ADP + dITP (R03530, EC 2.7.4.6). Catalysed by nucleoside-diphosphate kinase: ndk.
- dITP => 2'-Deoxyinosine 5'-phosphate. dITP + H2O <=> 2'-Deoxyinosine 5'-phosphate + Diphosphate (R03531, EC 3.6.1.66). Catalysed by XTP/dITP diphosphohydrolase: MODMU_1403.
- Sulfate => Adenylyl sulfate. ATP + Sulfate <=> Diphosphate + Adenylyl sulfate (R00529, EC 2.7.7.4). Catalysed by sulfate adenylyltransferase subunit 1: cysN (MODMU_5066); sulfate adenylyltransferase subunit 2: cysD (MODMU_5065); sulfate adenylyltransferase: cysC (MODMU_0488).
- Adenylyl sulfate => P1,P4-Bis(5'-adenosyl)tetraphosphate. Adenylyl sulfate + ATP <=> Sulfate + P1,P4-Bis(5'-adenosyl)tetraphosphate (R01618, EC 2.7.7.53). Catalysed by ATP adenylyltransferase: MODMU_3367.

This pathway is Purine metabolism - Modestobacter italicus.
KEGG pathway mmar00230
Class: Metabolism > Nucleotide metabolism

[Modules complete in this genome]
- De novo purine biosynthesis, PRPP + glutamine => IMP (M00048)
- Adenine ribonucleotide biosynthesis, IMP => ADP,ATP (M00049)
- Guanine ribonucleotide biosynthesis, IMP => GDP,GTP (M00050)
- PRPP biosynthesis, ribose-5P => PRPP (M00005)
- Purine degradation, xanthine => urea (M00546)
- Adenine ribonucleotide degradation, AMP => Urate (M00958)
